EMBL GEMs Massilia timonae NEU: PHAs Metabolism
Organism: Massilia timonae NEU
24 reactions and 2 genes.
The model file names no subsystems; reactions are grouped by the subsystem or pathway that their identifiers have in BiGG, VMH, KEGG or MetaCyc, so a group may be only a fragment of its pathway.

1. 3 Hydroxyacyl ACPCoA Transacylase (3HAACOAT100)
   (R)-3-Hydroxydecanoyl-[acyl-carrier protein] + CoA <-> Acyl carrier protein + (R)-Hydroxydecanoyl-CoA  (cytosol)

2. 3 Hydroxyacyl ACPCoA Transacylase (3HAACOAT120)
   (R)-3-Hydroxydodecanoyl-[acyl-carrier protein] + CoA <-> Acyl carrier protein + (R)-3-Hydroxydodecanoyl-CoA  (cytosol)

3. 3 Hydroxyacyl ACPCoA Transacylase (3HAACOAT140)
   (R)-3-Hydroxytetradecanoyl-[acyl-carrier protein] + CoA <-> Acyl carrier protein + (R)-3-hydroxytetradecanoyl-coa  (cytosol)

4. 3 Hydroxyacyl ACPCoA Transacylase (3HAACOAT60)
   (R)-3-Hydroxyhexanoyl-[acyl-carrier protein] + CoA <-> Acyl carrier protein + (R)-Hydroxyhexanoyl-CoA  (cytosol)

5. 3 Hydroxyacyl ACPCoA Transacylase (3HAACOAT80)
   (R)-3-Hydroxyoctanoyl-[acyl-carrier protein] + CoA <-> Acyl carrier protein + (R)-Hydroxyoctanoyl-CoA  (cytosol)

6. PHAPC80
   (R)-Hydroxyoctanoyl-CoA + Medium-chain length Polyhydroxyalkanoate growing. -> CoA + C8:0-Medium-chain length Polyhydroxyalkanoate.  (cytosol)
   Genes: WP_071363089.1

7. DPHAPC80
   CoA + C8:0-Medium-chain length Polyhydroxyalkanoate. -> (R)-Hydroxyoctanoyl-CoA + Medium-chain length Polyhydroxyalkanoate growing.  (cytosol)

8. 3R  3 Hydroxyacyl CoANADP oxidoreductase (RHACOAR80), EC 1.1.1.36
   3-Oxooctanoyl-CoA + H+ + NADPH <-> NADP+ + (R)-Hydroxyoctanoyl-CoA  (cytosol)
   Genes: WP_005666811.1

9. PHAPC100
   (R)-Hydroxydecanoyl-CoA + Medium-chain length Polyhydroxyalkanoate growing. -> CoA + C10:0-Medium-chain length Polyhydroxyalkanoate.  (cytosol)
   Genes: WP_071363089.1

10. DPHAPC100
   CoA + C10:0-Medium-chain length Polyhydroxyalkanoate. -> (R)-Hydroxydecanoyl-CoA + Medium-chain length Polyhydroxyalkanoate growing.  (cytosol)

11. 3R  3 Hydroxyacyl CoANADP oxidoreductase (RHACOAR100), EC 1.1.1.36
   3-Oxodecanoyl-CoA + H+ + NADPH <-> NADP+ + (R)-Hydroxydecanoyl-CoA  (cytosol)
   Genes: WP_005666811.1

12. PHAPC120
   (R)-3-Hydroxydodecanoyl-CoA + Medium-chain length Polyhydroxyalkanoate growing. -> CoA + C12:0-Medium-chain length Polyhydroxyalkanoate.  (cytosol)
   Genes: WP_071363089.1

13. DPHAPC120
   CoA + C12:0-Medium-chain length Polyhydroxyalkanoate. -> (R)-3-Hydroxydodecanoyl-CoA + Medium-chain length Polyhydroxyalkanoate growing.  (cytosol)

14. R  Hydroxyacyl CoANADP oxidoreductase (RHACOAR120)
   3-Oxododecanoyl-CoA + H+ + NADPH <-> NADP+ + (R)-3-Hydroxydodecanoyl-CoA  (cytosol)
   Genes: WP_005666811.1

15. PHAPC121
   (R)-Hydroxydodecanoyl-5-en-CoA + Medium-chain length Polyhydroxyalkanoate growing. -> CoA + C12:1-Medium-chain length Polyhydroxyalkanoate.  (cytosol)
   Genes: WP_071363089.1

16. DPHAPC121
   CoA + C12:1-Medium-chain length Polyhydroxyalkanoate. -> (R)-Hydroxydodecanoyl-5-en-CoA + Medium-chain length Polyhydroxyalkanoate growing.  (cytosol)

17. PHAPC140
   (R)-3-hydroxytetradecanoyl-coa + Medium-chain length Polyhydroxyalkanoate growing. -> CoA + C14:0-Medium-chain length Polyhydroxyalkanoate.  (cytosol)
   Genes: WP_071363089.1

18. DPHAPC140
   CoA + C14:0-Medium-chain length Polyhydroxyalkanoate. -> (R)-3-hydroxytetradecanoyl-coa + Medium-chain length Polyhydroxyalkanoate growing.  (cytosol)

19. 3R  3 Hydroxyacyl CoANADP oxidoreductase (RHACOAR140), EC 1.1.1.36
   3-Oxotetradecanoyl-CoA + H+ + NADPH <-> NADP+ + (R)-3-hydroxytetradecanoyl-coa  (cytosol)
   Genes: WP_005666811.1

20. PHAPC141
   (R)-3-hydroxy-cis-myristol-7-eoyl-CoA + Medium-chain length Polyhydroxyalkanoate growing. -> CoA + C14:1-Medium-chain length Polyhydroxyalkanoate.  (cytosol)
   Genes: WP_071363089.1

21. DPHAPC141
   CoA + C14:1-Medium-chain length Polyhydroxyalkanoate. -> (R)-3-hydroxy-cis-myristol-7-eoyl-CoA + Medium-chain length Polyhydroxyalkanoate growing.  (cytosol)

22. PHAPC60
   (R)-Hydroxyhexanoyl-CoA + Medium-chain length Polyhydroxyalkanoate growing. -> CoA + C6:0-Medium-chain length Polyhydroxyalkanoate  (cytosol)
   Genes: WP_071363089.1

23. DPHAPC60
   CoA + C6:0-Medium-chain length Polyhydroxyalkanoate -> (R)-Hydroxyhexanoyl-CoA + Medium-chain length Polyhydroxyalkanoate growing.  (cytosol)

24. 3R  3 Hydroxyacyl CoANADP oxidoreductase (RHACOAR60), EC 1.1.1.36
   3-Oxohexanoyl-CoA + H+ + NADPH <-> NADP+ + (R)-Hydroxyhexanoyl-CoA  (cytosol)
   Genes: WP_005666811.1

Genes: WP_071363089.1, WP_005666811.1